A KEGG organism pathway
Organism: Corynebacterium hesseae (Prokaryotes > Bacteria > Actinomycetota > Corynebacterium)
The steps and any description are KEGG's general ones. This genome's genes are matched to them by orthology.
Only part of this genome's gene assignments is listed here.

Reaction sequence 1:
Step 1: beta-D-Glucose 6-phosphate => D-Glucono-1,5-lactone 6-phosphate. beta-D-Glucose 6-phosphate + NADP+ <=> D-Glucono-1,5-lactone 6-phosphate + NADPH + H+ (R02736, EC 1.1.1.363, 1.1.1.49). Catalysed by glucose-6-phosphate 1-dehydrogenase: zwf (R3O64_06275). Alternatively: beta-D-Glucose 6-phosphate + NAD+ <=> D-Glucono-1,5-lactone 6-phosphate + NADH + H+ (R10907, EC 1.1.1.363). Catalysed by glucose-6-phosphate 1-dehydrogenase: zwf.
Step 2: D-Glucono-1,5-lactone 6-phosphate => 6-Phospho-D-gluconate. D-Glucono-1,5-lactone 6-phosphate + H2O <=> 6-Phospho-D-gluconate (R02035, EC 3.1.1.31). Catalysed by 6-phosphogluconolactonase: pgl (R3O64_06265).
Step 3: 6-Phospho-D-gluconate => D-Ribulose 5-phosphate. 6-Phospho-D-gluconate + NADP+ <=> D-Ribulose 5-phosphate + CO2 + NADPH + H+ (R01528, EC 1.1.1.44). Catalysed by 6-phosphogluconate dehydrogenase: gndA (R3O64_06745). Alternatively: 6-Phospho-D-gluconate + NAD+ <=> D-Ribulose 5-phosphate + CO2 + NADH + H+ (R10221, EC 1.1.1.343). Catalysed by 6-phosphogluconate dehydrogenase: gndA.

Reaction sequence 2 (genes listed for only part of it):
Step 1: D-Fructose 6-phosphate + D-Glyceraldehyde 3-phosphate <=> D-Erythrose 4-phosphate + D-Xylulose 5-phosphate (R01067, EC 2.2.1.1). Catalysed by transketolase: tkt (R3O64_06285).
Step 2: D-Erythrose 4-phosphate + D-Fructose 6-phosphate <=> Sedoheptulose 7-phosphate + D-Glyceraldehyde 3-phosphate. Sedoheptulose 7-phosphate + D-Glyceraldehyde 3-phosphate <=> D-Erythrose 4-phosphate + D-Fructose 6-phosphate (R08575, EC 2.2.1.2). Catalysed by transaldolase: tal (R3O64_06280).
Step 3: Sedoheptulose 7-phosphate + D-Glyceraldehyde 3-phosphate <=> D-Ribose 5-phosphate + D-Xylulose 5-phosphate (R01641, EC 2.2.1.1). Catalysed by transketolase: tkt.
Step 4: D-Xylulose 5-phosphate <=> D-Ribulose 5-phosphate. D-Ribulose 5-phosphate <=> D-Xylulose 5-phosphate (R01529, EC 5.1.3.1). Catalysed by ribulose-phosphate 3-epimerase: rpe (R3O64_06195).
Step 5: D-Ribulose 5-phosphate <=> D-Ribose 5-phosphate. Reaction R01056.

Reaction sequence 3 (genes listed for only part of it):
Step 1: beta-D-Glucose 6-phosphate => D-Glucono-1,5-lactone 6-phosphate. Reaction R02736 (zwf), as in step 1 of reaction sequence 1. Alternatively: Reaction R10907 (zwf), as in step 1 of reaction sequence 1.
Step 2: D-Glucono-1,5-lactone 6-phosphate => 6-Phospho-D-gluconate. Reaction R02035 (pgl), as in step 2 of reaction sequence 1.
Step 3: 6-Phospho-D-gluconate => D-Ribulose 5-phosphate. Reaction R01528 (gndA), as in step 3 of reaction sequence 1. Alternatively: Reaction R10221 (gndA), as in step 3 of reaction sequence 1.
Step 4: D-Ribulose 5-phosphate <=> D-Xylulose 5-phosphate. Reaction R01529 (rpe), as in step 4 of reaction sequence 2.
Step 5: From the product of step 3: D-Ribulose 5-phosphate <=> D-Ribose 5-phosphate. Reaction R01056.
Step 6: D-Ribose 5-phosphate + D-Xylulose 5-phosphate <=> Sedoheptulose 7-phosphate + D-Glyceraldehyde 3-phosphate. Reaction R01641 (tkt), as in step 3 of reaction sequence 2.
Step 7: Sedoheptulose 7-phosphate + D-Glyceraldehyde 3-phosphate <=> D-Erythrose 4-phosphate + D-Fructose 6-phosphate. Reaction R08575 (tal), as in step 2 of reaction sequence 2.
Step 8: D-Erythrose 4-phosphate + D-Xylulose 5-phosphate <=> D-Fructose 6-phosphate + D-Glyceraldehyde 3-phosphate. Reaction R01067 (tkt), as in step 1 of reaction sequence 2.
Step 9: D-Fructose 6-phosphate <=> alpha-D-Glucose 6-phosphate. alpha-D-Glucose 6-phosphate <=> D-Fructose 6-phosphate (R13199, EC 5.3.1.9). Catalysed by glucose-6-phosphate isomerase: pgi (R3O64_04135).
Step 10: alpha-D-Glucose 6-phosphate <=> beta-D-Glucose 6-phosphate (R02739, EC 5.3.1.9). Catalysed by glucose-6-phosphate isomerase: pgi.

Further reactions:
  D-Fructose 1,6-bisphosphate <=> D-Glyceraldehyde 3-phosphate. D-Fructose 1,6-bisphosphate <=> Glycerone phosphate + D-Glyceraldehyde 3-phosphate (R01068, EC 4.1.2.13). Catalysed by fructose-bisphosphate aldolase, class II: fbaA (R3O64_11510).
  D-Fructose 1,6-bisphosphate => D-Fructose 6-phosphate. D-Fructose 1,6-bisphosphate + H2O <=> D-Fructose 6-phosphate + Orthophosphate (R00762, EC 3.1.3.11). Catalysed by fructose-1,6-bisphosphatase II: glpX (R3O64_04835).
  alpha-D-Glucose 6-phosphate <=> beta-D-Fructose 6-phosphate (R02740, EC 5.3.1.9). Catalysed by glucose-6-phosphate isomerase: pgi.
  alpha-D-Ribose 1-phosphate <=> D-Ribose 5-phosphate (R01057, EC 5.4.2.2). Catalysed by phosphoglucomutase: pgm (R3O64_10640).

This pathway is Pentose phosphate pathway - Corynebacterium hesseae.
KEGG pathway ches00030
Class: Metabolism > Carbohydrate metabolism

Modules complete in this genome:
  Pentose phosphate pathway, oxidative phase, glucose-6P => ribulose-5P (M00006)
  Pentose phosphate pathway, non-oxidative phase, fructose-6P => ribose-5P (M00007)
